Pathway: Amino sugar and nucleotide sugar metabolism - Thiorhodovibrio frisius
KEGG pathway tfri00520
Organism: Thiorhodovibrio frisius (Prokaryotes > Bacteria > other Gammaproteobacteria > Thiorhodovibrio)
Derived from the reference map by orthology, which does not show that the pathway is active here.
Only part of this genome's gene assignments is listed here.
Class: Metabolism > Glycan biosynthesis and metabolism

## UDP-MurNAc biosynthesis, Fru-6P => UDP-MurNAc (module M00995, complete in this genome)
(1) D-Fructose 6-phosphate => D-Glucosamine 6-phosphate. L-Glutamine + D-Fructose 6-phosphate <=> L-Glutamate + D-Glucosamine 6-phosphate (R00768, EC 2.6.1.16). Catalysed by glutamine---fructose-6-phosphate transaminase (isomerizing): glmS (Thiofri_01589).
(2) D-Glucosamine 6-phosphate <=> alpha-D-Glucosamine 1-phosphate. alpha-D-Glucosamine 1-phosphate <=> D-Glucosamine 6-phosphate (R02060, EC 5.4.2.10). Catalysed by phosphoglucosamine mutase: glmM_1 (Thiofri_01512).
(3) alpha-D-Glucosamine 1-phosphate => N-Acetyl-alpha-D-glucosamine 1-phosphate. Acetyl-CoA + alpha-D-Glucosamine 1-phosphate <=> CoA + N-Acetyl-alpha-D-glucosamine 1-phosphate (R05332, EC 2.3.1.157). Catalysed by bifunctional UDP-N-acetylglucosamine pyrophosphorylase / glucosamine-1-phosphate N-acetyltransferase: glmU (Thiofri_01590).
(4) N-Acetyl-alpha-D-glucosamine 1-phosphate => UDP-N-acetyl-alpha-D-glucosamine. UTP + N-Acetyl-alpha-D-glucosamine 1-phosphate <=> Diphosphate + UDP-N-acetyl-alpha-D-glucosamine (R00416, EC 2.7.7.23). Catalysed by bifunctional UDP-N-acetylglucosamine pyrophosphorylase / glucosamine-1-phosphate N-acetyltransferase: glmU.
(5) UDP-N-acetyl-alpha-D-glucosamine => UDP-N-acetyl-3-(1-carboxyvinyl)-D-glucosamine. Phosphoenolpyruvate + UDP-N-acetyl-alpha-D-glucosamine <=> UDP-N-acetyl-3-(1-carboxyvinyl)-D-glucosamine + Orthophosphate (R00660, EC 2.5.1.7). Catalysed by UDP-N-acetylglucosamine 1-carboxyvinyltransferase: murA (Thiofri_04738).
(6) UDP-N-acetyl-3-(1-carboxyvinyl)-D-glucosamine => UDP-N-acetylmuramate. UDP-N-acetylmuramate + NAD+ <=> UDP-N-acetyl-3-(1-carboxyvinyl)-D-glucosamine + NADH + H+ (R03191, EC 1.3.1.98). Catalysed by UDP-N-acetylmuramate dehydrogenase: murB (Thiofri_04393). Alternatively: UDP-N-acetylmuramate + NADP+ <=> UDP-N-acetyl-3-(1-carboxyvinyl)-D-glucosamine + NADPH + H+ (R03192, EC 1.3.1.98). Catalysed by UDP-N-acetylmuramate dehydrogenase: murB.

## UDP-Glc biosynthesis, Glc => UDP-Glc (module M00549, complete in this genome)
(1) alpha-D-Glucose => alpha-D-Glucose 6-phosphate. ATP + alpha-D-Glucose <=> ADP + alpha-D-Glucose 6-phosphate (R01786, EC 2.7.1.2). Catalysed by glucokinase: glk (Thiofri_00839).
(2) alpha-D-Glucose 6-phosphate <=> D-Glucose 1-phosphate. D-Glucose 1-phosphate <=> alpha-D-Glucose 6-phosphate (R00959, EC 5.4.2.2). Catalysed by phosphoglucomutase: pgm (Thiofri_04591); phosphomannomutase / phosphoglucomutase: algC (Thiofri_00721).
(3) D-Glucose 1-phosphate <=> UDP-glucose. UTP + D-Glucose 1-phosphate <=> Diphosphate + UDP-glucose (R00289, EC 2.7.7.9). Catalysed by UTP--glucose-1-phosphate uridylyltransferase: gtaB (Thiofri_03771).

## GDP-Man biosynthesis, Fru-6P => GDP-Man (module M01000, complete in this genome)
(1) D-Fructose 6-phosphate <=> D-Mannose 6-phosphate. D-Mannose 6-phosphate <=> D-Fructose 6-phosphate (R00772, EC 5.3.1.8). Catalysed by mannose-1-phosphate guanylyltransferase / mannose-6-phosphate isomerase: algA (Thiofri_01988).
(2) D-Mannose 6-phosphate <=> D-Mannose 1-phosphate (R01818, EC 5.4.2.8). Catalysed by phosphomannomutase: glmM_2 (Thiofri_02038); phosphomannomutase / phosphoglucomutase: algC.
(3) D-Mannose 1-phosphate <=> GDP-mannose. GTP + D-Mannose 1-phosphate <=> Diphosphate + GDP-mannose (R00885, EC 2.7.7.13). Catalysed by mannose-1-phosphate guanylyltransferase / mannose-6-phosphate isomerase: algA.

## UDP-GlcA/GalA biosynthesis, UDP-Glc => UDP-GlcA => UDP-GalA (module M00999, complete in this genome)
(1) UDP-glucose => UDP-glucuronate. UDP-glucose + H2O + 2 NAD+ <=> UDP-glucuronate + 2 NADH + 2 H+ (R00286, EC 1.1.1.22). Catalysed by UDPglucose 6-dehydrogenase: ywqF (Thiofri_01810).
(2) UDP-glucuronate <=> UDP-D-galacturonate (R01385, EC 5.1.3.6). Catalysed by UDP-glucuronate 4-epimerase: rffG_1 (Thiofri_00906).

## Further reactions
* N-Acetylmuramic acid alpha-1-phosphate => UDP-N-acetylmuramate. N-Acetylmuramic acid alpha-1-phosphate + UTP <=> UDP-N-acetylmuramate + Diphosphate (R11025, EC 2.7.7.99). Catalysed by N-acetyl-alpha-D-muramate 1-phosphate uridylyltransferase: rmlA1 (Thiofri_02020).
* UDP-glucuronate => UDP-D-xylose. UDP-glucuronate <=> UDP-D-xylose + CO2 (R01384, EC 4.1.1.35). Catalysed by UDP-glucuronate decarboxylase: arnA (Thiofri_04809).
* UDP-glucose <=> UDP-alpha-D-galactose (R00291, EC 5.1.3.2). Catalysed by UDP-glucose 4-epimerase: galE_1 (Thiofri_00704), rmlB (Thiofri_04836).
* Chitobiose => N-Acetyl-D-glucosamine. Chitobiose + H2O <=> 2 N-Acetyl-D-glucosamine (R00022, EC 3.2.1.52). Catalysed by beta-N-acetylhexosaminidase: nagZ (Thiofri_00994).
* alpha-D-Glucose 6-phosphate <=> beta-D-Fructose 6-phosphate (R02740, EC 5.3.1.9). Catalysed by glucose-6-phosphate isomerase: pgi (Thiofri_04424).
* alpha-D-Glucose 6-phosphate <=> D-Fructose 6-phosphate (R13199, EC 5.3.1.9). Catalysed by glucose-6-phosphate isomerase: pgi.
* D-Glucose 1-phosphate <=> ADP-glucose. ATP + D-Glucose 1-phosphate <=> Diphosphate + ADP-glucose (R00948, EC 2.7.7.27). Catalysed by glucose-1-phosphate adenylyltransferase: glgC_1 (Thiofri_01262), glgC_2 (Thiofri_02693), glgC_3 (Thiofri_02732).
* D-Glucose 1-phosphate => dTDP-glucose. dTTP + D-Glucose 1-phosphate <=> Diphosphate + dTDP-glucose (R02328, EC 2.7.7.24). Catalysed by glucose-1-phosphate thymidylyltransferase: rmlA2 (Thiofri_01260).
* D-Mannose => D-Mannose 6-phosphate. Protein N(pi)-phospho-L-histidine + D-Mannose <=> Protein histidine + D-Mannose 6-phosphate (R02630, EC 2.7.1.191). Catalysed by mannose PTS system EIIA component: manX (Thiofri_04722).
* GDP-mannose => GDP-D-mannuronate. GDP-mannose + H2O + 2 NAD+ <=> GDP-D-mannuronate + 2 NADH + 2 H+ (R00880, EC 1.1.1.132). Catalysed by GDP-mannose 6-dehydrogenase: algD (Thiofri_03630).
* D-Fructose => D-Fructose 6-phosphate. ATP + D-Fructose <=> ADP + D-Fructose 6-phosphate (R00760, EC 2.7.1.4). Catalysed by fructokinase: kdgK (Thiofri_00399), mak (Thiofri_00613).

## Modules complete in this genome
* UDP-Glc biosynthesis, Glc => UDP-Glc (M00549)
* UDP-GlcNAc biosynthesis, prokaryotes, Fru-6P => UDP-GlcNAc (M00909)
* UDP-MurNAc biosynthesis, Fru-6P => UDP-MurNAc (M00995)
* UDP-GlcA/GalA biosynthesis, UDP-Glc => UDP-GlcA => UDP-GalA (M00999)
* GDP-Man biosynthesis, Fru-6P => GDP-Man (M01000)
